One subsystem of 2016505.3 (emmamglass/ProbioticsAndWomensHealth), a genome-scale metabolic model of Parenemella sanctibonifatiensis: 4 reactions and 8 genes.
The model file names no subsystems; reactions are grouped by the subsystem or pathway that their identifiers have in BiGG, VMH, KEGG or MetaCyc, so a group may be only a fragment of its pathway.
Gene identifiers with a prefix, such as led:BBK82_43845, appear to be sequence matches in KEGG and can belong to other species.

- cis,cis-Muconate + H+ ⇌ (+)-Muconolactone in the cytosol. 2,5-Dihydro-5-oxofuran-2-acetate lyase (decyclizing) (EC 5.5.1.1), encoded by led:BBK82_43845.
- 4-Carboxy-4-hydroxy-2-oxoadipate ⇌ 4-Oxalomesaconate + H2O in the cytosol. 2-Hydroxy-4-oxobutane-1,2,4-tricarboxylate 2,3-hydro-lyase (EC 4.2.1.83), encoded by aad:TC41_1507 or mse:Msed_1056 or tsc:TSC_c11420.
- 3-oxoadipate-enol-lactone + H2O ⇌ 3-Oxoadipate + H+ in the cytosol. 4-Carboxymethylbut-3-en-4-olide enol-lactonohydrolase (EC 3.1.1.24), encoded by prv:G7070_02385 or age:AA314_02700 or halc:EY643_16180.
- Protocatechuate + O2 → 3-Carboxy-cis,cis-muconate + 2 H+ in the cytosol. Protocatechuate:oxygen 3,4-oxidoreductase (decyclizing) (EC 1.13.11.3), encoded by rag:B739_1836.

Subsystem: Benzoate degradation